Organism: Oceanispirochaeta crateris K2, genome GCF_008329965.1 (Spirochaetota); 10 of 11 orthologous groups of one pathway present.

- IlvA, Threonine deaminase (COG1171; EC 4.3.1.19): EXM22_RS07640 (WP_149485947.1, 401 aa), EXM22_RS08580 (WP_149486117.1, 416 aa)
- IlvB, Acetolactate synthase large subunit (COG0028; EC 2.2.1.6): EXM22_RS03785 (WP_281289976.1, 429 aa), EXM22_RS07390 (WP_149485901.1, 560 aa), EXM22_RS17280 (WP_149487723.1, 539 aa), EXM22_RS18475 (WP_281289927.1, 125 aa)
- IlvH, Acetolactate synthase small subunit (COG0440; EC 2.2.1.6): EXM22_RS03780 (WP_149485232.1, 168 aa), EXM22_RS07385 (WP_149485900.1, 157 aa)
- IlvC, Ketol-acid reductoisomerase (COG0059; EC 1.1.1.86): EXM22_RS15240 (WP_149488008.1, 488 aa)
- IlvD, Dihydroxyacid dehydratase (COG0129; EC 4.2.1.9): EXM22_RS10530 (WP_149486477.1, 615 aa)
- LeuA, Isopropylmalate synthase (COG0119; EC 2.3.3.13): EXM22_RS01105 (WP_149484737.1, 564 aa), EXM22_RS07125 (WP_149485850.1, 524 aa), EXM22_RS12335 (WP_149486817.1, 407 aa), EXM22_RS15165 (WP_149487328.1, 282 aa)
- LeuC, 3-isopropylmalate dehydratase large subunit (COG0065; EC 4.2.1.33): EXM22_RS12770 (WP_149486898.1, 428 aa), EXM22_RS13840 (WP_149487092.1, 468 aa)
- LeuD, 3-isopropylmalate dehydratase small subunit (COG0066; EC 4.2.1.33): EXM22_RS12775 (WP_149486899.1, 178 aa), EXM22_RS13845 (WP_149487093.1, 203 aa)
- IlvE, Branched-chain amino acid aminotransferase (COG0115; EC 2.6.1.42): EXM22_RS00640 (WP_149484648.1, 288 aa), EXM22_RS15955 (WP_149487473.1, 361 aa)
- AspB, Alanine aminotransferase (COG0436; EC 2.6.1.2): EXM22_RS03840 (WP_149485242.1, 406 aa), EXM22_RS04845 (WP_149485429.1, 408 aa), EXM22_RS15790 (WP_210411506.1, 428 aa), EXM22_RS17285 (WP_149487724.1, 399 aa), EXM22_RS17660 (WP_149487793.1, 392 aa)
Not found in this genome: TyrB (COG1448)

Pathway or system: Isoleucine, leucine, valine biosynthesis.
